A KEGG organism pathway
Organism: Heyndrickxia vini (Prokaryotes > Bacteria > Bacilli > Heyndrickxia)
Projected from a reference pathway through KEGG orthologs, so not all of it need apply to this organism.
Only part of this genome's gene assignments is listed here.

Reaction sequence 1 (genes listed for only part of it)
Step 1: L-Histidine => Urocanate. L-Histidine <=> Urocanate + Ammonia (R01168, EC 4.3.1.3). Catalysed by histidine ammonia-lyase: hutH (I5776_17515).
Step 2: Urocanate => 4-Imidazolone-5-propanoate. 4-Imidazolone-5-propanoate <=> Urocanate + H2O (R02914, EC 4.2.1.49). Catalysed by urocanate hydratase: hutU (I5776_10495).
Step 3: 4-Imidazolone-5-propanoate => N-Formimino-L-glutamate. 4-Imidazolone-5-propanoate + H2O <=> N-Formimino-L-glutamate (R02288, EC 3.5.2.7). Catalysed by imidazolonepropionase: I5776_10490.
Step 4: N-Formimino-L-glutamate => N-Formyl-L-glutamate. Reaction R02286.
Step 5: N-Formyl-L-glutamate => L-Glutamate. Reaction R00525.
  Alternative to steps 4-5: N-Formimino-L-glutamate => L-Glutamate. N-Formimino-L-glutamate + H2O <=> L-Glutamate + Formamide (R02285, EC 3.5.3.8). Catalysed by formiminoglutamase: I5776_10485.

Reaction sequence 2 (genes listed for only part of it)
Step 1: 5-Phospho-alpha-D-ribose 1-diphosphate <=> 1-(5-Phospho-D-ribosyl)-ATP. 1-(5-Phospho-D-ribosyl)-ATP + Diphosphate <=> ATP + 5-Phospho-alpha-D-ribose 1-diphosphate (R01071, EC 2.4.2.17). Catalysed by ATP phosphoribosyltransferase: I5776_10025; ATP phosphoribosyltransferase regulatory subunit: I5776_10020.
Step 2: 1-(5-Phospho-D-ribosyl)-ATP => Phosphoribosyl-AMP. 1-(5-Phospho-D-ribosyl)-ATP + H2O <=> Phosphoribosyl-AMP + Diphosphate (R04035, EC 3.6.1.31). Catalysed by phosphoribosyl-AMP cyclohydrolase / phosphoribosyl-ATP pyrophosphohydrolase: I5776_10055.
Step 3: Phosphoribosyl-AMP => 5-(5-Phospho-D-ribosylaminoformimino)-1-(5-phosphoribosyl)-imidazole-4-carboxamide. Phosphoribosyl-AMP + H2O <=> 5-(5-Phospho-D-ribosylaminoformimino)-1-(5-phosphoribosyl)-imidazole-4-carboxamide (R04037, EC 3.5.4.19). Catalysed by phosphoribosyl-AMP cyclohydrolase / phosphoribosyl-ATP pyrophosphohydrolase: I5776_10055.
Step 4: 5-(5-Phospho-D-ribosylaminoformimino)-1-(5-phosphoribosyl)-imidazole-4-carboxamide <=> N-(5'-Phospho-D-1'-ribulosylformimino)-5-amino-1-(5''-phospho-D-ribosyl)-4-imidazolecarboxamide (R04640, EC 5.3.1.16). Catalysed by phosphoribosylformimino-5-aminoimidazole carboxamide ribotide isomerase: hisA (I5776_10045).
Step 5: N-(5'-Phospho-D-1'-ribulosylformimino)-5-amino-1-(5''-phospho-D-ribosyl)-4-imidazolecarboxamide => D-erythro-1-(Imidazol-4-yl)glycerol 3-phosphate. N-(5'-Phospho-D-1'-ribulosylformimino)-5-amino-1-(5''-phospho-D-ribosyl)-4-imidazolecarboxamide + L-Glutamine <=> D-erythro-1-(Imidazol-4-yl)glycerol 3-phosphate + 1-(5'-Phosphoribosyl)-5-amino-4-imidazolecarboxamide + L-Glutamate (R04558, EC 4.3.2.10). Catalysed by imidazole glycerol-phosphate synthase subunit HisF: hisF (I5776_10050); imidazole glycerol-phosphate synthase subunit HisH: hisH (I5776_10040).
Step 6: D-erythro-1-(Imidazol-4-yl)glycerol 3-phosphate => 3-(Imidazol-4-yl)-2-oxopropyl phosphate. D-erythro-1-(Imidazol-4-yl)glycerol 3-phosphate <=> 3-(Imidazol-4-yl)-2-oxopropyl phosphate + H2O (R03457, EC 4.2.1.19). Catalysed by imidazoleglycerol-phosphate dehydratase: hisB (I5776_10035).
Step 7: 3-(Imidazol-4-yl)-2-oxopropyl phosphate <=> L-Histidinol phosphate. L-Histidinol phosphate + 2-Oxoglutarate <=> 3-(Imidazol-4-yl)-2-oxopropyl phosphate + L-Glutamate (R03243, EC 2.6.1.9). Catalysed by histidinol-phosphate aminotransferase: I5776_09140.
Step 8: L-Histidinol phosphate => L-Histidinol. Reaction R03013.
Step 9: L-Histidinol => L-Histidinal. L-Histidinol + NAD+ <=> L-Histidinal + NADH + H+ (R03012, EC 1.1.1.23). Catalysed by histidinol dehydrogenase: hisD (I5776_10030).
Step 10: L-Histidinal => L-Histidine. L-Histidinal + H2O + NAD+ <=> L-Histidine + NADH + H+ (R01163, EC 1.1.1.23). Catalysed by histidinol dehydrogenase: hisD.

Further reactions
  Imidazole-4-acetaldehyde => Imidazole-4-acetate. Imidazole-4-acetaldehyde + NAD+ + H2O <=> Imidazole-4-acetate + NADH + H+ (R04065, EC 1.2.1.3). Catalysed by aldehyde dehydrogenase (NAD+): I5776_09835, I5776_14835.

Name of this pathway: Histidine metabolism - Heyndrickxia vini
KEGG pathway bvj00340
Class: Metabolism > Amino acid metabolism

Modules complete in this genome
  Histidine degradation, histidine => N-formiminoglutamate => glutamate (M00045)
